S-adenosyl-L-methionine biosynthesis in Velocimicrobium porci

Class: Amino-acid biosynthesis. Proteins placed by automatic annotation (unreviewed entries).

Sub-pathway: S-adenosyl-L-methionine from L-methionine
Step 1 of 1: methionine adenosyltransferase (EC 2.5.1.6). Genes: metK (FYJ58_05080, A0A6L5XXQ2)
  L-methionine + ATP + H2O = S-adenosyl-L-methionine + phosphate + diphosphate [RHEA:21080]
